# Predicted complex DNAAF4-ERO1B-NR0B2-OXSM
Organism: Homo sapiens
Complex Portal accession: CPX-24097

Components:
1. NR0B2 (Nuclear receptor subfamily 0 group B member 2, UniProt Q15466)
2. ERO1B (ERO1-like protein beta, UniProt Q86YB8)
3. DNAAF4 (Dynein axonemal assembly factor 4, UniProt Q8WXU2)
4. OXSM (3-oxoacyl-[acyl-carrier-protein] synthase, mitochondrial, UniProt Q9NWU1)

hu.MAP: huMAP3_10298.1
Evidence: machine learning method evidence used in automatic assertion (ECO:0008004)